L-histidine biosynthesis in Photobacterium swingsii

Class: Amino-acid biosynthesis. Proteins placed by automatic annotation (unreviewed entries).

Sub-pathway: L-histidine from 5-phospho-alpha-D-ribose 1-diphosphate
Step 1 of 9: ATP phosphoribosyltransferase (EC 2.4.2.17). Genes: hisG (C9I94_01705, A0A2T3PBZ0)
  1-(5-phospho-beta-D-ribosyl)-ATP + diphosphate = 5-phospho-alpha-D-ribose 1-diphosphate + ATP [RHEA:18473]
Step 3 of 9: phosphoribosyl-AMP cyclohydrolase (EC 3.5.4.19); phosphoribosyl-ATP diphosphatase (EC 3.6.1.31). Genes: hisI (C9I94_01670, A0A0J8XZ67)
  1-(5-phospho-beta-D-ribosyl)-5'-AMP + H2O = 1-(5-phospho-beta-D-ribosyl)-5-[(5-phospho-beta-D-ribosylamino)methylideneamino]imidazole-4-carboxamide [RHEA:20049]
  1-(5-phospho-beta-D-ribosyl)-ATP + H2O = 1-(5-phospho-beta-D-ribosyl)-5'-AMP + diphosphate + H(+) [RHEA:22828]
Step 4 of 9: 1-(5-phosphoribosyl)-5-[(5-phosphoribosylamino)methylideneamino]imidazole-4-carboxamide isomerase (EC 5.3.1.16). Genes: hisA (C9I94_01680, A0A2T3PBY0)
  1-(5-phospho-beta-D-ribosyl)-5-[(5-phospho-beta-D-ribosylamino)methylideneamino]imidazole-4-carboxamide = 5-[(5-phospho-1-deoxy-D-ribulos-1-ylimino)methylamino]-1-(5-phospho-beta-D-ribosyl)imidazole-4-carboxamide [RHEA:15469]
Step 5 of 9: imidazole glycerol-phosphate synthase (EC 4.3.2.10). Genes: hisF (C9I94_01675, A0A0J8VDX3)
  5-[(5-phospho-1-deoxy-D-ribulos-1-ylimino)methylamino]-1-(5-phospho-beta-D-ribosyl)imidazole-4-carboxamide + L-glutamine = D-erythro-1-(imidazol-4-yl)glycerol 3-phosphate + 5-amino-1-(5-phospho-beta-D-ribosyl)imidazole-4-carboxamide + L-glutamate + H(+) [RHEA:24793]
Step 5 of 9: imidazole glycerol-phosphate synthase (EC 4.3.2.10); glutaminase (EC 3.5.1.2). Genes: hisH (C9I94_01685, A0A0J8VBM9)
  5-[(5-phospho-1-deoxy-D-ribulos-1-ylimino)methylamino]-1-(5-phospho-beta-D-ribosyl)imidazole-4-carboxamide + L-glutamine = D-erythro-1-(imidazol-4-yl)glycerol 3-phosphate + 5-amino-1-(5-phospho-beta-D-ribosyl)imidazole-4-carboxamide + L-glutamate + H(+) [RHEA:24793]
  L-glutamine + H2O = L-glutamate + NH4(+) [RHEA:15889]
Step 6 of 9: imidazoleglycerol-phosphate dehydratase (EC 4.2.1.19); histidinol-phosphatase (EC 3.1.3.15). Genes: hisB (C9I94_01690, A0A0J8VCB5)
  D-erythro-1-(imidazol-4-yl)glycerol 3-phosphate = 3-(imidazol-4-yl)-2-oxopropyl phosphate + H2O [RHEA:11040]
  L-histidinol phosphate + H2O = L-histidinol + phosphate [RHEA:14465]
Step 7 of 9: histidinol-phosphate transaminase (EC 2.6.1.9). Genes: hisC (C9I94_01695, A0A2T3PDE1)
  L-histidinol phosphate + 2-oxoglutarate = 3-(imidazol-4-yl)-2-oxopropyl phosphate + L-glutamate [RHEA:23744]
Step 9 of 9: histidinol dehydrogenase (EC 1.1.1.23). Genes: hisD (C9I94_01700, A0A2T3PC04)
  L-histidinol + 2 NAD(+) + H2O = L-histidine + 2 NADH + 3 H(+) [RHEA:20641]
